Organism: Chara braunii
Source: MapMan bin assignment (PLAZA 5.0)

Component TRAPPC1/BET5 (1):
CBR_g12583

Component TRAPPC2/TRS20 (1):
CBR_g36380

Component TRAPPC3/BET3 (1):
CBR_g9060

Component TRAPPC4/TRS23 (1):
CBR_g30870

Component TRAPPC5/TRS31 (1):
CBR_g31075

Component TRAPPC6/TRS33 (2):
CBR_g38080, CBR_g12958

MapMan bin: Vesicle trafficking > ER export trafficking > vesicle tethering > TRAPP-I tethering complex
Identifier: 22.1.3.1
Parent bin: Vesicle trafficking > ER export trafficking > vesicle tethering
Child terms with annotated genes: Vesicle trafficking > ER export trafficking > vesicle tethering > TRAPP-I tethering complex > component TRAPPC1/BET5 (1); Vesicle trafficking > ER export trafficking > vesicle tethering > TRAPP-I tethering complex > component TRAPPC2/TRS20 (1); Vesicle trafficking > ER export trafficking > vesicle tethering > TRAPP-I tethering complex > component TRAPPC3/BET3 (1); Vesicle trafficking > ER export trafficking > vesicle tethering > TRAPP-I tethering complex > component TRAPPC4/TRS23 (1); Vesicle trafficking > ER export trafficking > vesicle tethering > TRAPP-I tethering complex > component TRAPPC5/TRS31 (1); Vesicle trafficking > ER export trafficking > vesicle tethering > TRAPP-I tethering complex > component TRAPPC6/TRS33 (2)
